# Cell cycle organisation > DNA replication > preinitiation > MCM replicative DNA helicase complex > component MCM2

Organism: Secale cereale
Source: MapMan bin assignment (PLAZA 5.0)

Genes assigned to this bin (1):
- GWHGASIY003471

Identifier: 13.2.1.2.1
Parent bin: Cell cycle organisation > DNA replication > preinitiation > MCM replicative DNA helicase complex
